N-acetylneuraminate metabolism in Astyanax mexicanus

Class: Amino-sugar metabolism. Proteins placed by automatic annotation (unreviewed entries).

Member: N-acylneuraminate cytidylyltransferase (EC 2.7.7.43). Genes: ENSAMXG00000042802.1 (A0A3B1JBQ4)
  an N-acylneuraminate + CTP = a CMP-N-acyl-beta-neuraminate + diphosphate [RHEA:11344]
Member: CMP-N-acetylneuraminate monooxygenase (EC 1.14.18.2). Genes: ENSAMXG00000034518.1 (A0A3B1JHT3)
  CMP-N-acetyl-beta-neuraminate + 2 Fe(II)-[cytochrome b5] + O2 + 2 H(+) = CMP-N-glycoloyl-beta-neuraminate + 2 Fe(III)-[cytochrome b5] + H2O [RHEA:16145]
